One subsystem of Gut microbiome atlas model msp_1304, a genome-scale metabolic model of unclassified RF39 Mollicutes (metagenomic species pangenome msp_1304): 7 reactions.
The model file names no subsystems; reactions are grouped by the subsystem or pathway that their identifiers have in BiGG, VMH, KEGG or MetaCyc, so a group may be only a fragment of its pathway.

1. 2,5-Diamino-6-hydroxy-4-(5-phosphoribosylamino)-pyrimidine, EC 3.5.4.26
   H2O + H+ + 2,5-Diamino-6-(5'-phosphoribosylamino)-4-pyrimidineone -> NH3 + 5-Amino-6--5-phosphoribosylaminouracil  (cytosol)

2. 5-amino-6-(5-phosphoribitylamino)uracil:NADP+ 1'-oxidoreductase, EC 1.1.1.193
   NADPH + H+ + 5-Amino-6--5-phosphoribosylaminouracil -> NADP + 5-Amino-6--5-phosphoribitylaminouracil  (cytosol)

3. pyrimidine phosphatase, EC 3.1.3.-
   H2O + 5-Amino-6--5-phosphoribitylaminouracil -> Phosphate + H+ + 4--1-D-Ribitylamino-5-aminouracil  (cytosol)

4. 6,7-Dimethyl-8-(1-D-ribityl)lumazine:6,7-dimethyl-8-(1-D-ribityl), EC 2.5.1.9
   4--1-D-Ribitylamino-5-aminouracil + 3-4-dihydroxy-2-butanone4-phosphate <-> 2 H2O + Phosphate + H+ + 6-7-Dimethyl-8--1-D-ribityllumazine  (cytosol)

5. ATP:FMN adenylyltransferase, EC 2.7.7.2
   ATP + FMN -> PPi + FAD  (cytosol)

6. Riboflavin-5-phosphate phosphohydrolase (acid optimum), EC 3.1.3.2
   H2O + FMN -> Phosphate + H+ + Riboflavin  (cytosol)

7. ATP:riboflavin 5'-phosphotransferase, EC 2.7.1.26
   ATP + Riboflavin -> ADP + FMN  (cytosol)

Subsystem: Riboflavin metabolism